Organism: Musa acuminata
Source: MapMan bin assignment (PLAZA 5.0)

Genes assigned to this bin (1):
- Ma05_g13850

MapMan bin: Nucleotide metabolism > purines > catabolism > S-allantoin synthase (TTL)
Identifier: 6.1.5.6
Parent bin: Nucleotide metabolism > purines > catabolism
